Cell cycle organisation > organelle division > plastid division > thylakoid integrity regulatory factor (FZL)
Triticum aestivum, MapMan bin assignment (PLAZA 5.0)

Identifier: 13.6.1.7
Parent bin: Cell cycle organisation > organelle division > plastid division

Genes assigned to this bin (3):
- LOC123131100 (probable transmembrane GTPase FZO-like, chloroplastic)
- LOC123181881 (probable transmembrane GTPase FZO-like, chloroplastic)
- LOC123054345 (probable transmembrane GTPase FZO-like, chloroplastic)
